Glycogen biosynthesis in Pseudonocardia petroleophila

Class: Glycan biosynthesis. Proteins placed by automatic annotation (unreviewed entries).

Member: glucose-1-phosphate adenylyltransferase (EC 2.7.7.27). Genes: glgC (H6H00_03525, A0A7G7MJZ7)
  alpha-D-glucose 1-phosphate + ATP + H(+) = ADP-alpha-D-glucose + diphosphate [RHEA:12120]
Member: maltokinase (EC 2.7.1.175). Genes: H6H00_14195 (A0A7G7MS37)
  D-maltose + ATP = alpha-maltose 1-phosphate + ADP + H(+) [RHEA:31915]
